# Flagellar assembly - Glycocaulis abyssi
KEGG pathway gaby02040
Organism: Glycocaulis abyssi (Prokaryotes > Bacteria > Alphaproteobacteria > Glycocaulis)
Projected from a reference pathway through KEGG orthologs, so not all of it need apply to this organism.
Only part of this genome's gene assignments is listed here.
Class: Cellular Processes > Cell motility

[Genes]
flgB (AB6B38_08150): flagellar basal-body rod protein FlgB [K02387]
flgC (AB6B38_08155): flagellar basal-body rod protein FlgC [K02388]
flgF (AB6B38_08190): flagellar basal-body rod protein FlgF [K02391]
flgG (AB6B38_08195): flagellar basal-body rod protein FlgG [K02392]
flgH (AB6B38_08205): flagellar L-ring protein FlgH [K02393]
flgK (AB6B38_08560): flagellar hook-associated protein 1 [K02396]
flhA (AB6B38_08610): flagellar biosynthesis protein FlhA [K02400]
flhB (AB6B38_06765): flagellar biosynthesis protein FlhB [K02401]
AB6B38_07725: flagellin [K02406]
fliE (AB6B38_08160): flagellar hook-basal body complex protein FliE [K02408]
fliF (AB6B38_08585): flagellar M-ring protein FliF [K02409]
fliG (AB6B38_08590): flagellar motor switch protein FliG [K02410]
fliI (AB6B38_08650): flagellum-specific ATP synthase [K02412; EC 7.4.2.8]
fliM (AB6B38_08180): flagellar motor switch protein FliM [K02416]
fliP (AB6B38_08140): flagellar biosynthesis protein FliP [K02419]
fliQ (AB6B38_06775): flagellar biosynthesis protein FliQ [K02420]
fliR (AB6B38_06770): flagellar biosynthesis protein FliR [K02421]
motA (AB6B38_12890): chemotaxis protein MotA [K02556]
rpoD (AB6B38_02315): RNA polymerase primary sigma factor [K03086]
rpoN (AB6B38_12830): RNA polymerase sigma-54 factor [K03092]
